# LOC105157040 targets

Organism: Sesamum indicum
Source: PlantRegMap
Method: promoter motif matches that lie in conserved elements or pass the FunTFBS conservation filter

Targets with a functional binding site (FunTFBS) (34):
LOC105165339, LOC105164628, LOC105160456, LOC105155739, LOC105155621, LOC105165553, LOC105174499, LOC105156277, LOC105170368, LOC105176930, LOC105165409, LOC105168776, LOC105170541, LOC105159778, LOC105174982, LOC105163733, LOC105156807, LOC105155429, LOC105157916, LOC105160584, LOC105162904, LOC105179901, LOC105175331, LOC105159984, LOC105173710,
LOC105176474, LOC105166091, LOC105157011, LOC105177295, LOC105166759, LOC105155507, LOC105177847, LOC105156738, LOC105168188

Targets with a motif in a conserved element (308):
LOC105172325, LOC105158144, LOC105169506, LOC105173119, LOC105157274, LOC105165512, LOC105155598, LOC105169019, LOC105159335, LOC105161312, LOC105179164, LOC105158820, LOC105156298, LOC105166408, LOC105179183, LOC105176512, LOC105160409, LOC105160669, LOC105158156, LOC105162352, LOC105179835, LOC105171312, LOC105179161, LOC105175324, LOC105176586,
LOC105166751, LOC105160334, LOC105175062, LOC105163606, LOC105167742, LOC105174446, LOC105170618, LOC105168756, LOC105158356, LOC105161674, LOC105179547, LOC105156801, LOC105175656, LOC105171827, LOC105159030, LOC105179837, LOC105157086, LOC105172214, LOC105161271, LOC105171336, LOC105162598, LOC105174165, LOC105172322, LOC105175359, LOC105170571,
LOC105176622, LOC105175943, LOC105162354, LOC105166404, LOC105166416, LOC105166606, LOC105173842, LOC105160681, LOC105163562, LOC105160979, LOC105160508, LOC105180169, LOC105159020, LOC105174452, LOC105162355, LOC105162523, LOC105168719, LOC105160682, LOC105160526, LOC105179168, LOC105173282, LOC105174435, LOC105166895, LOC105164303, LOC105168438,
LOC105160427, LOC105170809, LOC105176127, LOC105166807, LOC105179170, LOC105176878, LOC105170556, LOC105169136, LOC105158390, LOC105162551, LOC105175725, LOC105160046, LOC105164998, LOC105179842, LOC105157731, LOC105162472, LOC105156961, LOC105171591, LOC105178453, LOC105175509, LOC105165789, LOC105166984, LOC105169971, LOC105163776, LOC105157061,
LOC105158451, LOC105156257, LOC105173121, LOC105161195, LOC105175642, LOC105157341, LOC105173709, LOC105180083, LOC105166326, LOC105162017, LOC105179166, LOC105168381, LOC105157543, LOC105165431, LOC105174635, LOC105166498, LOC105172657, LOC105165353, LOC105162971, TRNAQ-CUG, LOC105180256, LOC105159952, LOC105169531, LOC105167074, LOC105174234,
LOC105171014, LOC105179163, LOC105178841, LOC105164518, LOC105167574, LOC105155456, LOC105167043, LOC105164824, LOC105175981, LOC105160918, LOC105175476, LOC105170842, LOC105158147, LOC105173608, LOC105177674, LOC105156420, LOC105157364, TRNAL-UAA, LOC105158569, LOC105170404, LOC105170064, LOC105155775, LOC105174659, LOC105162829, LOC105171530,
LOC105159669, LOC105158042, LOC105176198, LOC105179160, LOC105157201, LOC105156119, LOC105178428, LOC105177698, LOC105156446, LOC105178210, LOC105172865, LOC105162357, LOC105174914, LOC105176057, LOC105163648, LOC105179096, LOC105175234, LOC105174506, LOC105174177, LOC105177091, LOC105158021, LOC105173318, LOC105161583, LOC105156648, LOC105158479,
LOC105165280, LOC105166551, LOC105159938, LOC105173241, LOC105165594, LOC105173184, LOC105162866, LOC105174418, LOC105179176, LOC105155483, LOC105176841, LOC105173887, LOC105160982, LOC105170255, TRNAF-GAA, LOC105173616, LOC105174874, LOC105170179, LOC105163751, LOC105170092, LOC105162510, LOC105162927, LOC105157131, LOC105176496, LOC105161086,
LOC105180170, LOC105162539, LOC105177030, LOC105163290, LOC105165132, LOC105179173, LOC105172543, LOC105180138, LOC105159095, LOC105179840, LOC105164396, LOC105165858, LOC105161211, LOC105180053, LOC105163478, LOC105166235, LOC105160592, TRNAN-GUU, LOC105161970, LOC105170786, LOC105157879, LOC105156423, LOC105179179, LOC105156368, LOC105160545,
LOC105166002, LOC105179790, LOC105177919, LOC105168272, LOC105179839, LOC105180084, LOC105156863, LOC105177807, LOC105166715, LOC105179177, LOC105177549, LOC105156998, LOC105180051, LOC105173375, LOC105166399, LOC105176490, LOC105179736, LOC105160319, LOC105178190, LOC105161711, LOC105176094, LOC105173653, LOC105156285, LOC105162398, LOC105162346,
LOC105155594, LOC105167542, ndhJ, LOC105162377, LOC105156514, LOC105160845, LOC105175963, LOC105165358, LOC105173819, LOC105162497, LOC105179174, LOC105162611, LOC105179800, LOC105158384, LOC105160981, LOC105156376, LOC105159000, LOC105156662, LOC105156114, LOC105162749, LOC105177522, LOC105160806, LOC105161095, LOC105165429, LOC105156720,
LOC105177640, LOC105180233, LOC105169457, LOC105166475, LOC105174817, LOC105156030, LOC105179538, LOC105162594, LOC105162713, LOC105167312, LOC105155908, LOC105158349, LOC105167765, LOC105161164, LOC105157642, TRNAS-AGA, LOC105162788, LOC105180101, LOC105180050, LOC105166648, LOC105156683, LOC105171752, LOC105158912, LOC105174956, LOC105156419,
LOC105177419, LOC105162021, LOC105157573, LOC105179171, LOC105170197, LOC105165043, LOC105168379, LOC105180048
